MapMan bin: RNA processing > mRNA silencing > miRNA pathway > miRNA biogenesis > regulatory RNA helicase (RH27/RH51)
Species: Lotus japonicus
Database: MapMan bin assignment (MapMan store resource 543)
Identifier: 16.5.2.1.7
Parent bin: RNA processing > mRNA silencing > miRNA pathway > miRNA biogenesis

Genes assigned to this bin (2):
- lotjagi4g1v0415000
- lotjagi1g1v0206000
